GMP biosynthesis via salvage pathway in Trichococcus shcherbakoviae subsp. psychrophilus

Class: Purine metabolism. Proteins placed by automatic annotation (unreviewed entries).

Sub-pathway: GMP from guanine
Step 1 of 1: hypoxanthine phosphoribosyltransferase (EC 2.4.2.8). Genes: hpt (FHK04_02635, A0A5C5EBE8)
  IMP + diphosphate = hypoxanthine + 5-phospho-alpha-D-ribose 1-diphosphate [RHEA:17973]
  GMP + diphosphate = guanine + 5-phospho-alpha-D-ribose 1-diphosphate [RHEA:25424]
